Methylglyoxal Metabolism in Erythrobacter vulgaris
Subsystem of EMBL GEMs Erythrobacter vulgaris, a genome-scale metabolic model of Erythrobacter vulgaris. It holds 5 reactions and 5 genes.
The model file names no subsystems; reactions are grouped by the subsystem or pathway that their identifiers have in BiGG, VMH, KEGG or MetaCyc, so a group may be only a fragment of its pathway.

reaction | equation | compartment | EC | gene rule | PMID
LCARR: Lacaldehyde reductase (R-propane-1,2-diol forming) | H+ + D-Lactaldehyde + NADH <=> (R)-Propane-1,2-diol + NAD+ | cytosol | 1.1.1.77 | - | -
MGSA: Methylglyoxal synthase | Dihydroxyacetone phosphate => Methylglyoxal + Phosphate | cytosol | 4.2.3.3 | none (spontaneous) | -
ALR2: Aldose reductase (methylglyoxal) | H+ + Methylglyoxal + NADPH => Acetol + NADP+ | cytosol | 1.1.1.- | WP_040965070.1 or WP_040965472.1 | -
LALDO3: L-Lactaldehyde:NADP+ 1-oxidoreductase | H+ + Methylglyoxal + NADPH => L-Lactaldehyde + NADP+ | cytosol | 1.2.1.49 | WP_040965440.1 or WP_040965900.1 | -
LGTHL: Lactoylglutathione lyase | Reduced glutathione + Methylglyoxal => (R)-S-Lactoylglutathione | cytosol | 4.4.1.5 | WP_040965029.1 | -

Genes: WP_040965070.1, WP_040965472.1, WP_040965440.1, WP_040965900.1, WP_040965029.1